MapMan bin: Coenzyme metabolism > iron-sulfur cluster assembly machinery > mitochondrial ISC system > assembly phase
Species: Oryza sativa Japonica Group
Database: MapMan bin assignment (MapMan store resource 541)
Identifier: 7.11.2.1
Parent bin: Coenzyme metabolism > iron-sulfur cluster assembly machinery > mitochondrial ISC system
Child terms with annotated genes: Coenzyme metabolism > iron-sulfur cluster assembly machinery > mitochondrial ISC system > assembly phase > cysteine desulfurase (NFS1) (1); Coenzyme metabolism > iron-sulfur cluster assembly machinery > mitochondrial ISC system > assembly phase > scaffold protein (ISU) (2); Coenzyme metabolism > iron-sulfur cluster assembly machinery > mitochondrial ISC system > assembly phase > frataxin (1); Coenzyme metabolism > iron-sulfur cluster assembly machinery > mitochondrial ISC system > assembly phase > assembly factor (ISD11) (3); Coenzyme metabolism > iron-sulfur cluster assembly machinery > mitochondrial ISC system > assembly phase > adrenodoxin (FDX) (2); Coenzyme metabolism > iron-sulfur cluster assembly machinery > mitochondrial ISC system > assembly phase > adrenodoxin oxidoreductase (FDXR) (1); Coenzyme metabolism > iron-sulfur cluster assembly machinery > mitochondrial ISC system > assembly phase > glutaredoxin maturation factor (GRXS15) (2); Coenzyme metabolism > iron-sulfur cluster assembly machinery > mitochondrial ISC system > assembly phase > redox-dependent regulator (BolA4) (1)

Coenzyme metabolism > iron-sulfur cluster assembly machinery > mitochondrial ISC system > assembly phase > cysteine desulfurase (NFS1) (1):
LOC4346775

Coenzyme metabolism > iron-sulfur cluster assembly machinery > mitochondrial ISC system > assembly phase > scaffold protein (ISU) (2):
LOC4327858 LOC4339646

Coenzyme metabolism > iron-sulfur cluster assembly machinery > mitochondrial ISC system > assembly phase > frataxin (1):
LOC4327058

Coenzyme metabolism > iron-sulfur cluster assembly machinery > mitochondrial ISC system > assembly phase > assembly factor (ISD11) (3):
LOC4345028, LOC4348587, LOC_Os03g15200

Coenzyme metabolism > iron-sulfur cluster assembly machinery > mitochondrial ISC system > assembly phase > adrenodoxin (FDX) (2):
- LOC4342226 (adrenodoxin-like protein 2, mitochondrial)
- LOC4347157 (uncharacterized LOC4347157)

Coenzyme metabolism > iron-sulfur cluster assembly machinery > mitochondrial ISC system > assembly phase > adrenodoxin oxidoreductase (FDXR) (1):
LOC4329009

Coenzyme metabolism > iron-sulfur cluster assembly machinery > mitochondrial ISC system > assembly phase > glutaredoxin maturation factor (GRXS15) (2):
LOC4327130, LOC4327794

Coenzyme metabolism > iron-sulfur cluster assembly machinery > mitochondrial ISC system > assembly phase > redox-dependent regulator (BolA4) (1):
LOC4341063
